Organism: Petunia axillaris
Source: MapMan bin assignment (PLAZA 5.0)

Genes assigned to this bin (2):
- Peaxi162Scf00003g00611
- Peaxi162Scf00016g00147

MapMan bin: Phytohormone action > salicylic acid > transport > salicylic acid transporter (EDS5)
Identifier: 11.8.4.1
Parent bin: Phytohormone action > salicylic acid > transport
